Clusters of the STRING functional association network
Organism: Clostridium baratii

Isoprene biosynthesis: ispE, ispF, ispD, dxr, ispG, dxs, dxs-2
Polyprenol metabolic process, and Polyprenyl synthetase: AQM61006.1, uppS, AQM59795.1, NPD11_RS08230, uppP
Mixed, incl. Queuosine biosynthesis, and Holliday junction helicase complex: NPD11_RS09945, ruvA, ruvB, queA, tgt, dtd, AQM61038.1, NPD11_RS09885, hemZ, hisS, aspS, fni, AQM60986.1, AQM60240.1, AQM59658.1, AQM58992.1
Mixed, incl. Queuosine biosynthesis, and Holliday junction helicase complex: NPD11_RS09945, ruvA, ruvB, queA, tgt, dtd, AQM61038.1, NPD11_RS09885, hemZ, hisS, aspS
Mixed, incl. Histidine-tRNA ligase, and D-amino acid metabolic process: dtd, AQM61038.1, NPD11_RS09885, hemZ, hisS, aspS
Queuosine biosynthesis, and Holliday junction helicase complex: NPD11_RS09945, ruvA, ruvB, queA, tgt
Mixed, incl. NADPH binding, and 4Fe4S-binding SPASM domain: fni, AQM60986.1, AQM60240.1, AQM59658.1, AQM58992.1
Mixed, incl. Peptidyl-prolyl cis-trans isomerase, PpiC-type, and Endospore-forming forespore: AQM59359.1, yabQ, yabP, AQM60549.1, hup, AQM59122.1, AQM60500.1, AQM59010.1, mfd, pth, AQM60923.1, spoVG, purR, ccpA, AQM61029.1, codY, AQM59603.1
Mixed, incl. Endospore-forming forespore, and Peptidase S1C: AQM59359.1, yabQ, yabP, AQM60549.1, hup, AQM59122.1, AQM60500.1, AQM59010.1, mfd, pth, AQM60923.1
Mixed, incl. Endospore-forming forespore, and UTP metabolic process: yabQ, yabP, AQM60549.1, hup, AQM59122.1, AQM60500.1
Mixed, incl. Cell division, and DNA excision: AQM60089.1, AQM60850.1, nagA, murA, cphA, AQM61211.1, mraZ, rsmH, NPD11_RS09245, NPD11_RS09240, glmS, murE, murF, mraY, glmM, ftsW, iadA, NPD11_RS09215, NPD11_RS09210, NPD11_RS09205, NPD11_RS09200, NPD11_RS09195, sepF, NPD11_RS09185, NPD11_RS09180, nagB, NPD11_RS09175, NPD11_RS09170, murD, NPD11_RS09160, AQM58779.1, glmU, murC, murA-2, AQM60609.1, AQM61011.1, AQM60288.1, ftsE, AQM59066.1, AQM60909.1, uvrB, uvrA, AQM59971.1, AQM58724.1, uvrC, murB, AQM59523.1, AQM59000.1, AQM60002.1, whiA, rimP, AQM59520.1, ddl, murG, nrdR, ftsZ, NPD11_RS07705
Cell division, and Peptidoglycan synthesis: AQM60089.1, AQM60850.1, nagA, murA, cphA, AQM61211.1, mraZ, rsmH, NPD11_RS09245, NPD11_RS09240, glmS, murE, murF, mraY, glmM, ftsW, iadA, NPD11_RS09215, NPD11_RS09210, NPD11_RS09205, NPD11_RS09200, NPD11_RS09195, sepF, NPD11_RS09185, NPD11_RS09180, nagB, NPD11_RS09175, NPD11_RS09170, murD, NPD11_RS09160, AQM58779.1, glmU, murC, murA-2, AQM59971.1, AQM58724.1, murB, rimP, AQM59520.1, ddl, murG, nrdR, ftsZ, NPD11_RS07705
Cell division, and RimK-like ATP-grasp domain: AQM60089.1, AQM60850.1, cphA, AQM61211.1, mraZ, rsmH, NPD11_RS09245, NPD11_RS09240, murE, murF, mraY, ftsW, iadA, NPD11_RS09215, NPD11_RS09210, NPD11_RS09205, NPD11_RS09200, NPD11_RS09195, sepF, NPD11_RS09185, NPD11_RS09180, NPD11_RS09175, NPD11_RS09170, murD, NPD11_RS09160, AQM58779.1, murC, AQM59971.1, AQM58724.1, murB, ddl, murG, nrdR, ftsZ, NPD11_RS07705
Cell cycle, and Penicillin-binding protein, dimerisation domain superfamily: AQM60089.1, cphA, AQM61211.1, mraZ, rsmH, NPD11_RS09245, NPD11_RS09240, murE, murF, mraY, ftsW, iadA, NPD11_RS09215, murD, AQM58779.1, murC, AQM59971.1, AQM58724.1, murB, ddl, murG, nrdR, ftsZ, NPD11_RS07705
Cell shape, and Penicillin-binding protein, dimerisation domain superfamily: mraZ, rsmH, NPD11_RS09245, NPD11_RS09240, murE, murF, mraY, ftsW, NPD11_RS09215, murD, AQM58779.1, murC, AQM59971.1, AQM58724.1, murB, ddl, murG
Cell shape: NPD11_RS09240, murE, murF, mraY, ftsW, murD, murC, murB, ddl, murG
MurE/MurF, N-terminal, and Glycosyl transferase family 4: murE, murF, mraY, murD, murG
Cell division site, and rRNA (cytosine) methyltransferase activity: mraZ, rsmH, NPD11_RS09245, NPD11_RS09215, AQM58779.1
Mixed, incl. Protein of unknown function DUF881, and Alanine racemase, N-terminal: NPD11_RS09210, NPD11_RS09205, NPD11_RS09200, NPD11_RS09195, sepF, NPD11_RS09185, NPD11_RS09180
N-acetylglucosamine metabolic process, and GlmS/AgaS, SIS domain 1: nagA, glmS, glmM, nagB, glmU
